MapMan bin: Phytohormone action > brassinosteroid
Species: Sorghum bicolor
Database: MapMan bin assignment (PLAZA 5.0)
Identifier: 11.3
Parent bin: Phytohormone action
Child terms with annotated genes: Phytohormone action > brassinosteroid > biosynthesis (6); Phytohormone action > brassinosteroid > perception and signal transduction (28); Phytohormone action > brassinosteroid > conjugation and degradation (4)

Phytohormone action > brassinosteroid > biosynthesis (6):
- LOC8085636 (cytochrome P450 90A4)
- LOC8082830 (cytochrome P450 90D2)
- LOC8055723 (cytochrome P450 90D2)
- LOC8058917 (steroid 5-alpha-reductase DET2)
- LOC8062533 (cytochrome P450 85A1)
- LOC8056846 (cytochrome P450 90B2)

Phytohormone action > brassinosteroid > perception and signal transduction (28):
LOC8055614 LOC8057236 LOC8057418 LOC8058354 LOC8062054 LOC8062853 LOC8066542 LOC8069480 LOC8069801 LOC8070545 LOC8073072 LOC8073419 LOC8073815 LOC8076490 LOC8078161 LOC8079505 LOC8079706 LOC8080505 LOC8080598 LOC8080895 LOC8083225 LOC8083890 LOC8084316 LOC8084425 LOC8084826
LOC8085576 Sobic.003G046600 Sobic.004G102700

Phytohormone action > brassinosteroid > conjugation and degradation (4):
LOC8078799, LOC8073121, LOC8065062, LOC8071661
